Organism: Zea mays
Source: MapMan bin assignment (PLAZA 5.0)

Component (1):
- LOC100278654 (uncharacterized LOC100278654)

Component prohibitin (2):
LOC541816 LOC541817

MapMan bin: Protein homeostasis > proteolysis > metallopeptidase activities > FtsH endopeptidase activities > FtsH mitochondrial protease complexes > FtsH3/10 matrix-AAA protease heterodimers
Identifier: 19.4.5.8.1.2
Parent bin: Protein homeostasis > proteolysis > metallopeptidase activities > FtsH endopeptidase activities > FtsH mitochondrial protease complexes
Child terms with annotated genes: Protein homeostasis > proteolysis > metallopeptidase activities > FtsH endopeptidase activities > FtsH mitochondrial protease complexes > FtsH3/10 matrix-AAA protease heterodimers > component Fts3/10 (1); Protein homeostasis > proteolysis > metallopeptidase activities > FtsH endopeptidase activities > FtsH mitochondrial protease complexes > FtsH3/10 matrix-AAA protease heterodimers > component prohibitin (2)
